# Protein biosynthesis > ribosome biogenesis > small ribosomal subunit (SSU) > SSU processome > pre-40S ribosomal subunit nuclear assembly > UtpB module > assembly factor (UTP18)

Organism: Gossypium hirsutum
Source: MapMan bin assignment (PLAZA 5.0)

Genes assigned to this bin (4):
Gohir.A05G401500, Gohir.A11G329100, Gohir.D04G014300, Gohir.D11G348100

Identifier: 17.1.3.2.1.3.1
Parent bin: Protein biosynthesis > ribosome biogenesis > small ribosomal subunit (SSU) > SSU processome > pre-40S ribosomal subunit nuclear assembly > UtpB module
